Pathway: Fructose and mannose metabolism - Methanothermococcus okinawensis
KEGG pathway mok00051
Organism: Methanothermococcus okinawensis (Prokaryotes > Archaea > Methanobacteriota > Methanothermococcus)
Derived from the reference map by orthology, which does not show that the pathway is active here.
Class: Metabolism > Carbohydrate metabolism

GDP-Man biosynthesis, Fru-6P => GDP-Man (module M01000, complete in this genome)
1) D-Fructose 6-phosphate <=> D-Mannose 6-phosphate. D-Mannose 6-phosphate <=> D-Fructose 6-phosphate (R00772, EC 5.3.1.8). Catalysed by mannose-1-phosphate guanylyltransferase / mannose-6-phosphate isomerase: Metok_1409.
2) D-Mannose 6-phosphate <=> D-Mannose 1-phosphate (R01818, EC 5.4.2.8). Catalysed by phosphomannomutase: Metok_0250.
3) D-Mannose 1-phosphate => GDP-mannose. GTP + D-Mannose 1-phosphate <=> Diphosphate + GDP-mannose (R00885, EC 2.7.7.13). Catalysed by mannose-1-phosphate guanylyltransferase / mannose-6-phosphate isomerase: Metok_1409.

Further reactions
GDP-mannose => GDP-4-dehydro-6-deoxy-D-mannose. GDP-mannose <=> GDP-4-dehydro-6-deoxy-D-mannose + H2O (R00888, EC 4.2.1.47). Catalysed by GDPmannose 4,6-dehydratase: Metok_1312.
D-Fructose 1,6-bisphosphate => D-Fructose 6-phosphate. D-Fructose 1,6-bisphosphate + H2O <=> D-Fructose 6-phosphate + Orthophosphate (R00762, EC 3.1.3.11). Catalysed by fructose 1,6-bisphosphate aldolase/phosphatase: Metok_0220.
D-Fructose 1,6-bisphosphate <=> D-Glyceraldehyde 3-phosphate. D-Fructose 1,6-bisphosphate <=> Glycerone phosphate + D-Glyceraldehyde 3-phosphate (R01068, EC 4.1.2.13). Catalysed by fructose 1,6-bisphosphate aldolase/phosphatase: Metok_0220; fructose-bisphosphate aldolase / 6-deoxy-5-ketofructose 1-phosphate synthase: Metok_1121; fructose-bisphosphate aldolase / 2-amino-3,7-dideoxy-D-threo-hept-6-ulosonate synthase: Metok_1495.
D-Glyceraldehyde 3-phosphate <=> Glycerone phosphate (R01015, EC 5.3.1.1). Catalysed by triosephosphate isomerase (TIM): Metok_1494.
D-Fructose 1-phosphate <=> Glycerone phosphate + D-Glyceraldehyde (R02568, EC 4.1.2.13). Catalysed by fructose 1,6-bisphosphate aldolase/phosphatase: Metok_0220; fructose-bisphosphate aldolase / 6-deoxy-5-ketofructose 1-phosphate synthase: Metok_1121; fructose-bisphosphate aldolase / 2-amino-3,7-dideoxy-D-threo-hept-6-ulosonate synthase: Metok_1495.
L-Fuculose 1-phosphate => (S)-Lactaldehyde + Glycerone phosphate. L-Fuculose 1-phosphate <=> Glycerone phosphate + (S)-Lactaldehyde (R02262, EC 4.1.2.17). Catalysed by L-fuculose-phosphate aldolase: Metok_0014.

Modules complete in this genome
GDP-Man biosynthesis, Fru-6P => GDP-Man (M01000)
